A KEGG organism pathway
Organism: Arthrobacter sunyaminii (Prokaryotes > Bacteria > Actinomycetota > Arthrobacter)
The steps and any description are KEGG's general ones. This genome's genes are matched to them by orthology.

Reaction sequence 1
(1) Pyruvate => (S)-2-Acetolactate. (S)-2-Acetolactate + CO2 <=> 2 Pyruvate (R00226, EC 2.2.1.6). Catalysed by acetolactate synthase I/II/III large subunit: KG104_02750, KG104_12430, KG104_14665, KG104_15145; acetolactate synthase I/III small subunit: ilvN (KG104_12425).
(2) (S)-2-Acetolactate <=> 3-Hydroxy-3-methyl-2-oxobutanoic acid (R05071, EC 1.1.1.86). Catalysed by ketol-acid reductoisomerase: ilvC (KG104_12420).
(3) 3-Hydroxy-3-methyl-2-oxobutanoic acid <=> (R)-2,3-Dihydroxy-3-methylbutanoate. (R)-2,3-Dihydroxy-3-methylbutanoate + NADP+ <=> 3-Hydroxy-3-methyl-2-oxobutanoic acid + NADPH + H+ (R04440, EC 1.1.1.86). Catalysed by ketol-acid reductoisomerase: ilvC.
Alternative to steps 2-3: (S)-2-Acetolactate => (R)-2,3-Dihydroxy-3-methylbutanoate. (R)-2,3-Dihydroxy-3-methylbutanoate + NADP+ <=> (S)-2-Acetolactate + NADPH + H+ (R04439, EC 1.1.1.86). Catalysed by ketol-acid reductoisomerase: ilvC.
(4) (R)-2,3-Dihydroxy-3-methylbutanoate => 3-Methyl-2-oxobutanoic acid. (R)-2,3-Dihydroxy-3-methylbutanoate <=> 3-Methyl-2-oxobutanoic acid + H2O (R04441, EC 4.2.1.9). Catalysed by dihydroxy-acid dehydratase: ilvD (KG104_12435).
(5) 3-Methyl-2-oxobutanoic acid => L-Valine. L-Valine + 2-Oxoglutarate <=> 3-Methyl-2-oxobutanoic acid + L-Glutamate (R01214, EC 2.6.1.42). Catalysed by branched-chain amino acid aminotransferase: KG104_12355.
(6) New starting compound: 2-Oxobutanoate => (S)-2-Aceto-2-hydroxybutanoate. Pyruvate + 2-Oxobutanoate <=> (S)-2-Aceto-2-hydroxybutanoate + CO2 (R08648, EC 2.2.1.6). Catalysed by acetolactate synthase I/II/III large subunit: KG104_02750, KG104_12430, KG104_14665, KG104_15145; acetolactate synthase I/III small subunit: ilvN.
(7) (S)-2-Aceto-2-hydroxybutanoate <=> (R)-3-Hydroxy-3-methyl-2-oxopentanoate (R05069, EC 1.1.1.86). Catalysed by ketol-acid reductoisomerase: ilvC.
(8) (R)-3-Hydroxy-3-methyl-2-oxopentanoate <=> (R)-2,3-Dihydroxy-3-methylpentanoate. (R)-2,3-Dihydroxy-3-methylpentanoate + NADP+ <=> (R)-3-Hydroxy-3-methyl-2-oxopentanoate + NADPH + H+ (R05068, EC 1.1.1.86). Catalysed by ketol-acid reductoisomerase: ilvC.
(9) (R)-2,3-Dihydroxy-3-methylpentanoate => (S)-3-Methyl-2-oxopentanoic acid. (R)-2,3-Dihydroxy-3-methylpentanoate <=> (S)-3-Methyl-2-oxopentanoic acid + H2O (R05070, EC 4.2.1.9). Catalysed by dihydroxy-acid dehydratase: ilvD.
(10) (S)-3-Methyl-2-oxopentanoic acid => L-Isoleucine. L-Isoleucine + 2-Oxoglutarate <=> (S)-3-Methyl-2-oxopentanoic acid + L-Glutamate (R02199, EC 2.6.1.42). Catalysed by branched-chain amino acid aminotransferase: KG104_12355.

Reaction sequence 2
(1) 3-Methyl-2-oxobutanoic acid + Acetyl-CoA => alpha-Isopropylmalate. alpha-Isopropylmalate + CoA <=> Acetyl-CoA + 3-Methyl-2-oxobutanoic acid + H2O (R01213, EC 2.3.3.13). Catalysed by 2-isopropylmalate synthase: leuA (KG104_10340).
(2) alpha-Isopropylmalate <=> (2R,3S)-3-Isopropylmalate. alpha-Isopropylmalate <=> 2-Isopropylmaleate + H2O (R03968, EC 4.2.1.33). Catalysed by 3-isopropylmalate/(R)-2-methylmalate dehydratase large subunit: leuC (KG104_12285); 3-isopropylmalate/(R)-2-methylmalate dehydratase small subunit: leuD (KG104_12280). Then: (2R,3S)-3-Isopropylmalate <=> 2-Isopropylmaleate + H2O (R04001, EC 4.2.1.33). Catalysed by 3-isopropylmalate/(R)-2-methylmalate dehydratase large subunit: leuC; 3-isopropylmalate/(R)-2-methylmalate dehydratase small subunit: leuD.
(3) (2R,3S)-3-Isopropylmalate => 4-Methyl-2-oxopentanoate. (2R,3S)-3-Isopropylmalate + NAD+ <=> (2S)-2-Isopropyl-3-oxosuccinate + NADH + H+ (R04426, EC 1.1.1.85). Catalysed by 3-isopropylmalate dehydrogenase: KG104_12360. Then: 4-Methyl-2-oxopentanoate + CO2 <=> (2S)-2-Isopropyl-3-oxosuccinate (R01652). Non-enzymatic.

Reaction sequence 3 (genes listed for only part of it)
(1) Pyruvate => (R)-2-Methylmalate. Reaction R07399. No gene is listed for this step.
(2) (R)-2-Methylmalate => 2-Methylmaleate. (R)-2-Methylmalate <=> 2-Methylmaleate + H2O (R03896, EC 4.2.1.35). Catalysed by 3-isopropylmalate/(R)-2-methylmalate dehydratase large subunit: leuC; 3-isopropylmalate/(R)-2-methylmalate dehydratase small subunit: leuD.
(3) 2-Methylmaleate => D-erythro-3-Methylmalate. 2-Methylmaleate + H2O <=> D-erythro-3-Methylmalate (R03898, EC 4.2.1.35). Catalysed by 3-isopropylmalate/(R)-2-methylmalate dehydratase large subunit: leuC; 3-isopropylmalate/(R)-2-methylmalate dehydratase small subunit: leuD.
(4) D-erythro-3-Methylmalate => 2-Oxobutanoate. 2-Oxobutanoate + CO2 + NADH + H+ <=> D-erythro-3-Methylmalate + NAD+ (R00994, EC 1.1.1.85). Catalysed by 3-isopropylmalate dehydrogenase: KG104_12360.

Further reactions
L-Threonine => 2-Oxobutanoate. L-Threonine <=> 2-Oxobutanoate + Ammonia (R00996, EC 4.3.1.19). Catalysed by threonine dehydratase: KG104_04755.
3-Methyl-2-oxobutanoic acid <=> L-Valine. L-Valine + Pyruvate <=> 3-Methyl-2-oxobutanoic acid + L-Alanine (R01215, EC 2.6.1.66). Catalysed by alanine-synthesizing transaminase: KG104_13955.
L-Leucine <=> 4-Methyl-2-oxopentanoate. L-Leucine + 2-Oxoglutarate <=> 4-Methyl-2-oxopentanoate + L-Glutamate (R01090, EC 2.6.1.42). Catalysed by branched-chain amino acid aminotransferase: KG104_12355.

Compounds on the reference map, across all species
Pyruvate; Acetyl-CoA; 2-Oxobutanoate; L-Leucine; 3-Methyl-2-oxobutanoic acid; L-Valine; L-Threonine; 4-Methyl-2-oxopentanoate; L-Isoleucine; (S)-3-Methyl-2-oxopentanoic acid; 2-Methylmaleate; alpha-Isopropylmalate; (R)-2-Methylmalate; 2-Isopropylmaleate; 3-Hydroxy-3-methyl-2-oxobutanoic acid; (2S)-2-Isopropyl-3-oxosuccinate; (R)-2,3-Dihydroxy-3-methylbutanoate; (2R,3S)-3-Isopropylmalate; (S)-2-Aceto-2-hydroxybutanoate; (R)-2,3-Dihydroxy-3-methylpentanoate; (S)-2-Acetolactate; D-erythro-3-Methylmalate; (R)-3-Hydroxy-3-methyl-2-oxopentanoate

The pathway described above: Valine, leucine and isoleucine biosynthesis - Arthrobacter sunyaminii
KEGG pathway asun00290
Class: Metabolism > Amino acid metabolism

Modules complete in this genome
Valine/isoleucine biosynthesis, pyruvate => valine / 2-oxobutanoate => isoleucine (M00019)
Isoleucine biosynthesis, threonine => 2-oxobutanoate => isoleucine (M00570)
Leucine biosynthesis, 2-oxoisovalerate => 2-oxoisocaproate (M00432)

Related pathways
Glycine, serine and threonine metabolism; Valine, leucine and isoleucine degradation; Pyruvate metabolism
